Organism: Streptomyces swartbergensis. Proteins placed by automatic annotation (unreviewed entries).

Member: pyridoxal 5'-phosphate synthase (glutamine hydrolyzing) (EC 4.3.3.6). Genes: pdxS (CA983_09410, A0A243S7D9)
  aldehydo-D-ribose 5-phosphate + D-glyceraldehyde 3-phosphate + L-glutamine = pyridoxal 5'-phosphate + L-glutamate + phosphate + 3 H2O + H(+) [RHEA:31507]
Member: pyridoxal 5'-phosphate synthase (glutamine hydrolyzing) (EC 4.3.3.6); glutaminase (EC 3.5.1.2). Genes: pdxT (CA983_09415, A0A243S7F0)
  aldehydo-D-ribose 5-phosphate + D-glyceraldehyde 3-phosphate + L-glutamine = pyridoxal 5'-phosphate + L-glutamate + phosphate + 3 H2O + H(+) [RHEA:31507]
  L-glutamine + H2O = L-glutamate + NH4(+) [RHEA:15889]

Pathway: pyridoxal 5'-phosphate biosynthesis (cofactor biosynthesis) in Streptomyces swartbergensis.
